FMN biosynthesis in Pseudonocardia autotrophica

Class: Cofactor biosynthesis. Proteins placed by automatic annotation (unreviewed entries).

Sub-pathway: FMN from riboflavin (ATP route)
Step 1 of 1: riboflavin kinase (EC 2.7.1.26); FAD synthase (EC 2.7.7.2). Genes: ribF_1 (BG845_02198, A0A1Y2N1E2)
  riboflavin + ATP = FMN + ADP + H(+) [RHEA:14357]
  FMN + ATP + H(+) = FAD + diphosphate [RHEA:17237]
